Pathway: Starch and sucrose metabolism - Pseudomyrmex gracilis (graceful twig ant)
KEGG pathway pgc00500
Organism: Pseudomyrmex gracilis (graceful twig ant) (Eukaryotes > Animals > Insects > Hymenoptera)
Derived from the reference map by orthology, which does not show that the pathway is active here.
Class: Metabolism > Carbohydrate metabolism

[Glycogen biosynthesis, glucose-1P => glycogen/starch (module M00854, complete in this genome)]
1. D-Glucose 1-phosphate => UDP-glucose. UTP + D-Glucose 1-phosphate <=> Diphosphate + UDP-glucose (R00289, EC 2.7.7.9). Catalysed by UTP--glucose-1-phosphate uridylyltransferase: UGP (109863054).
2. UDP-glucose => Amylose. UDP-glucose + Amylose <=> UDP + Amylose (R00292, EC 2.4.1.11). Catalysed by glycogen synthase: GlyS (109860044); glycogenin: Gyg (109853746).
3. From the substrate of step 1: D-Glucose 1-phosphate => ADP-glucose. Reaction R00948. No gene is listed for this step.
4. ADP-glucose => Amylose. Reaction R02421. No gene is listed for this step.
5. Amylose <=> Starch (R02110, EC 2.4.1.18). Catalysed by 1,4-alpha-glucan branching enzyme: AGBE (109859133).

[Glycogen degradation, glycogen => glucose-6P (module M00855, complete in this genome)]
1. Starch => D-Glucose 1-phosphate. Starch + Orthophosphate <=> Amylose + D-Glucose 1-phosphate (R02111, EC 2.4.1.1). Catalysed by glycogen phosphorylase: Glyp (109858142); glycogen debranching enzyme: 109855360.
2. D-Glucose 1-phosphate <=> D-Glucose 6-phosphate (R08639, EC 5.4.2.2). Catalysed by phosphoglucomutase: Pgm1 (109857654).

[Further reactions]
- D-Glucose => D-Glucose 6-phosphate. ATP + D-Glucose <=> ADP + D-Glucose 6-phosphate (R00299, EC 2.7.1.1). Catalysed by hexokinase: Hex-A (109857671), 109859357.
- alpha,alpha-Trehalose => D-Glucose. alpha,alpha-Trehalose + H2O <=> 2 D-Glucose (R00010, EC 3.2.1.28). Catalysed by alpha,alpha-trehalase: 109853020, 109858125.
- D-Glucose 6-phosphate <=> D-Fructose 6-phosphate (R00771, EC 5.3.1.9). Catalysed by glucose-6-phosphate isomerase: Pgi (109856873).
- UDP-glucose + D-Glucose 6-phosphate => alpha,alpha'-Trehalose 6-phosphate. UDP-glucose + alpha-D-Glucose 6-phosphate <=> UDP + alpha,alpha'-Trehalose 6-phosphate (R02737, EC 2.4.1.15). Catalysed by trehalose 6-phosphate synthase/phosphatase: Tps1 (109857414).
- alpha,alpha'-Trehalose 6-phosphate => alpha,alpha-Trehalose. alpha,alpha'-Trehalose 6-phosphate + H2O <=> alpha,alpha-Trehalose + Orthophosphate (R02778, EC 3.1.3.12). Catalysed by trehalose 6-phosphate synthase/phosphatase: Tps1.
- Cellulose => Cellodextrin. Cellulose + H2O <=> Cellulose + Cellodextrin (R11307, EC 3.2.1.4). Catalysed by endoglucanase: 109857421, 109857423, 109857427, 109857448.
- Cellodextrin <=> Cellobiose (R11308, EC 3.2.1.4). Catalysed by endoglucanase: 109857421, 109857423, 109857427, 109857448.
- Starch <=> Dextrin + Maltose (R02112, EC 3.2.1.1). Catalysed by alpha-amylase: 109853668, 109853671.
- Maltose => D-Glucose. Maltose + H2O <=> 2 D-Glucose (R00028, EC 3.2.1.20). Catalysed by alpha-glucosidase: 109855161, 109855162, Hbg3 (109860575); lysosomal alpha-glucosidase: 109856932.
- Maltodextrin => Maltose. Maltodextrin + H2O <=> Maltose (R11262, EC 3.2.1.1). Catalysed by alpha-amylase: 109853668, 109853671.
- Sucrose => D-Glucose + D-Fructose. Sucrose + H2O <=> D-Fructose + D-Glucose (R00801, EC 3.2.1.20). Catalysed by alpha-glucosidase: 109855161, 109855162, Hbg3; lysosomal alpha-glucosidase: 109856932.
- D-Fructose => D-Fructose 6-phosphate. ATP + D-Fructose <=> ADP + D-Fructose 6-phosphate (R00760, EC 2.7.1.1). Catalysed by hexokinase: Hex-A, 109859357.

[Other genes on the map]
- Pgm2a (109853199): phosphoglucomutase-2 [K15779; EC 5.4.2.2, 5.4.2.7]

[Modules complete in this genome]
- Glycogen degradation, glycogen => glucose-6P (M00855)
- Glycogen biosynthesis, glucose-1P => glycogen/starch (M00854)
